Organism: Tarenaya hassleriana
Source: MapMan bin assignment (PLAZA 5.0)

Genes assigned to this bin (1):
- THA.LOC104805813

MapMan bin: RNA processing > RNA surveillance > mRNA deadenylation-dependent decay > exoribonuclease (XRN4)
Identifier: 16.4.2.3
Parent bin: RNA processing > RNA surveillance > mRNA deadenylation-dependent decay
